2-deoxy-D-ribose 1-phosphate degradation in Chroicocephalus maculipennis

Class: Carbohydrate degradation. Proteins placed by automatic annotation (unreviewed entries).

Sub-pathway: D-glyceraldehyde 3-phosphate and acetaldehyde from 2-deoxy-alpha-D-ribose 1-phosphate
Step 2 of 2: deoxyribose-phosphate aldolase (EC 4.1.2.4). Genes: Dera (CHRMAC_R11228, A0A7K5NI35)
  2-deoxy-D-ribose 5-phosphate = D-glyceraldehyde 3-phosphate + acetaldehyde [RHEA:12821]
